NAD metabolism in Bacteroides fragilis ERR2221268
Subsystem of AGORA2 Bacteroides fragilis ERR2221268, a genome-scale metabolic model of Bacteroides fragilis ERR2221268, version 2.01. It holds 15 reactions and 14 genes.

1. L-aspartate oxidase, EC 1.4.3.16
   L-aspartate + H2O + O2 -> Hydrogen peroxide + Ammonium + Oxaloacetate  (cytosol)
   Genes: ERR2221268.contigs.RAST.CDS.1207

2. L-aspartate oxidase, EC 1.4.3.16
   L-aspartate + Fumarate -> H+ + Iminoaspartate + Succinate  (cytosol)

3. quinolinate synthase, EC 4.1.99.-
   Dihydroxyacetone phosphate + Iminoaspartate -> 2 H2O + phosphate + quinolinate(2-)  (cytosol)
   Genes: ERR2221268.contigs.RAST.CDS.1186

4. Nicotinate-Nucleotide Diphosphorylase (Carboxylating), EC 2.4.2.19
   2 H+ + 5-Phospho-alpha-D-ribose 1-diphosphate + quinolinate(2-) -> CO2 + Nicotinate D-ribonucleotide + Diphosphate  (cytosol)
   Genes: ERR2221268.contigs.RAST.CDS.4241

5. Nicotinate-Nucleotide Adenylyltransferase, EC 2.7.7.1, 2.7.7.18
   ATP + H+ + Nicotinate D-ribonucleotide -> Deamino-NAD+ + Diphosphate  (cytosol)
   Genes: ERR2221268.contigs.RAST.CDS.4550

6. NAD synthase (nh3), EC 6.3.1.5, 6.3.5.1
   ATP + Deamino-NAD+ + Ammonium -> AMP + H+ + NAD+ + Diphosphate  (cytosol)
   Genes: ERR2221268.contigs.RAST.CDS.2514

7. NAD Synthase (Glutamine-Hydrolysing), EC 6.3.5.1
   ATP + Deamino-NAD+ + L-glutamine + H2O -> AMP + L-glutamate + H+ + NAD+ + Diphosphate  (cytosol)
   Genes: ERR2221268.contigs.RAST.CDS.2514

8. Nicotinate-nucleotide dimethylbenzimidazole phosphoribosyltransferase, EC 2.4.2.21
   5,6-Dimethylbenzimidazole + Nicotinate D-ribonucleotide -> N1-(5-Phospho-alpha-D-ribosyl)-5,6-dimethylbenzimidazole + H+ + Nicotinate  (cytosol)
   Genes: ERR2221268.contigs.RAST.CDS.1449

9. NAPRTase, EC 2.4.2.11
   H+ + Nicotinate + 5-Phospho-alpha-D-ribose 1-diphosphate -> Nicotinate D-ribonucleotide + Diphosphate  (cytosol)
   Genes: ERR2221268.contigs.RAST.CDS.2097

10. Nicotinate D-Ribonucleotide Phosphohydrolase, EC 3.1.3.-, 3.1.3.5
   H2O + Nicotinate D-ribonucleotide -> Nicotinate D-ribonucleoside + phosphate  (cytosol)
   Genes: ERR2221268.contigs.RAST.CDS.4925 or ERR2221268.contigs.RAST.CDS.651 or ERR2221268.contigs.RAST.CDS.1875 or ERR2221268.contigs.RAST.CDS.4926

11. nucleotide phosphatase, EC 2.4.2.1
   H+ + Nicotinate + alpha-D-Ribose 1-phosphate <-> Nicotinate D-ribonucleoside + phosphate  (cytosol)
   Genes: ERR2221268.contigs.RAST.CDS.1278 or ERR2221268.contigs.RAST.CDS.2037

12. L-aspartate oxidase, EC 1.4.3.16
   L-aspartate + O2 -> Hydrogen peroxide + H+ + Iminoaspartate  (cytosol)
   Genes: ERR2221268.contigs.RAST.CDS.1207

13. NAD Kinase, EC 2.7.1.23
   ATP + NAD+ -> ADP + H+ + NADP+  (cytosol)
   Genes: ERR2221268.contigs.RAST.CDS.299

14. NAD kinase (dTTP), EC 2.7.1.23
   dTTP + NAD+ -> dTDP + H+ + NADP+  (cytosol)
   Genes: ERR2221268.contigs.RAST.CDS.299

15. Purine-Nucleoside Phosphorylase, EC 2.4.2.-, 2.4.2.1
   phosphate + N-Ribosylnicotinamide <-> H+ + Nicotinamide + alpha-D-Ribose 1-phosphate  (cytosol)
   Genes: (ERR2221268.contigs.RAST.CDS.2037 or ERR2221268.contigs.RAST.CDS.1278) or ERR2221268.contigs.RAST.CDS.2037